EMBL GEMs Lactobacillus gigeriorum DSM 23908 CRBIP 24 85: Transport, Outer Membrane
Organism: Lactobacillus gigeriorum DSM 23908 CRBIP 24 85
3 reactions and 1 gene.
The model file names no subsystems; reactions are grouped by the subsystem or pathway that their identifiers have in BiGG, VMH, KEGG or MetaCyc, so a group may be only a fragment of its pathway.

reaction | equation | compartment | EC | gene rule | PMID
3OXOADPt LPAREN ex RPAREN | 3-Oxoadipate [extracellular space] ⇌ 3-Oxoadipate [periplasm] | several | - | - | -
4-hydroxyphenylacetate transport via diffusion (extracellular to periplasm) | 4-Hydroxyphenylacetate [extracellular space] ⇌ 4-Hydroxyphenylacetate [periplasm] | several | - | WP_008472529.1 | -
Uridine transport via diffusion (extracellular to periplasm) | Uridine [extracellular space] ⇌ Uridine [periplasm] | several | - | - | -